Organism: Mus musculus (translated from human by orthology)

Regulation collected from pathway and interaction resources:
- Ppara (Peroxisome proliferator-activated receptor alpha) induces transcription of [this gene product] [ExTRI, NTNU.Curated; PMID 10860554]
- Rara (Retinoic acid receptor alpha) represses transcription of [this gene product] [ExTRI, NTNU.Curated; PMID 11162441]
- Binding partners, no direction known: Abl1 [DOMINO, SPIKE; PMID 17474147]; Fyn [DOMINO, SPIKE; PMID 17474147]; Nck1 [DOMINO, SPIKE; PMID 17474147]; Src [DOMINO, SPIKE; PMID 17474147]

Target: Cyp4f14
Identifier: Q9EP75
Protein name: Leukotriene-B4 omega-hydroxylase 3